Organism: Homo sapiens

Components:
- DDX39A (ATP-dependent RNA helicase DDX39A, UniProt O00148)
- DDX39B (Spliceosome RNA helicase DDX39B, UniProt Q13838)
- RSPO1 (R-spondin-1, UniProt Q2MKA7)
- NCBP3 (Nuclear cap-binding protein subunit 3, UniProt Q53F19)
- ALYREF (THO complex subunit 4, UniProt Q86V81)
- THOC6 (THO complex subunit 6, UniProt Q86W42)
- THOC2 (THO complex subunit 2, UniProt Q8NI27)
- THOC3 (THO complex subunit 3, UniProt Q96J01)
- FYTTD1 (UAP56-interacting factor, UniProt Q96QD9)
- POLDIP3 (Polymerase delta-interacting protein 3, UniProt Q9BY77)
- CHTOP (Chromatin target of PRMT1 protein, UniProt Q9Y3Y2)

hu.MAP: huMAP3_08904.1
Evidence: machine learning method evidence used in automatic assertion (ECO:0008004)

Complex: Predicted complex ALYREF-CHTOP-DDX39A-DDX39B and others
Complex Portal accession: CPX-23745